Pathway: Cationic antimicrobial peptide (CAMP) resistance - Solimonas sp. K1W22B-7
KEGG pathway sok01503
Organism: Solimonas sp. K1W22B-7 (Prokaryotes > Bacteria > other Gammaproteobacteria > Solimonas)
Projected from a reference pathway through KEGG orthologs, so not all of it need apply to this organism.
Only part of this genome's gene assignments is listed here.
Class: Human Diseases > Drug resistance: antimicrobial

Interactions and regulation (reference wiring, genes placed by orthology)
  Key: -> activation, -| inhibition, => induced expression, =| repressed expression, --- binding, -+- dissociation, ..> indirect effect, -/- lost interaction, ... state change.
  C18G peptide -> D0B54_12910 [phoQ]
  D0B54_12910 [phoQ] -> D0B54_12905 [phoP]
  D0B54_08420 [cpxR] => D0B54_13805 [amiABC]; D0B54_16765 [degP]
  D0B54_17150 [acrB] --- D0B54_01635 [tolC] group (D0B54_01635 [tolC], D0B54_06440 [tolC], D0B54_08840 [tolC], D0B54_11400 [tolC], D0B54_17160 [tolC], D0B54_21975 [tolC])

Genes
  D0B54_13805: AMIN domain-containing protein [K01448; EC 3.5.1.28]
  D0B54_16765: DegQ family serine endoprotease [K04771; EC 3.4.21.107]
  D0B54_12910: HAMP domain-containing protein [K07637; EC 2.7.13.3]
  D0B54_12905: DNA-binding response regulator [K07660]
  D0B54_08420: DNA-binding response regulator [K07662]
  D0B54_01635: TolC family protein [K12340]
  D0B54_06440: hypothetical protein [K12340]
  D0B54_08840: type I secretion protein TolC [K12340]
  D0B54_11400: hypothetical protein [K12340]
  D0B54_17160: hypothetical protein [K12340]
  D0B54_21975: hypothetical protein [K12340]
  mprF (D0B54_22210): bifunctional lysylphosphatidylglycerol flippase/synthetase MprF [K14205; EC 2.3.2.3]
  D0B54_17150: multidrug efflux protein [K18138]
